Base excision repair - Lawsonibacter asaccharolyticus
KEGG pathway lasa03410
Organism: Lawsonibacter asaccharolyticus (Prokaryotes > Bacteria > Clostridia > Lawsonibacter)
Genes are placed on KEGG's reference pathway by orthology. The organism may not use every step.
Class: Genetic Information Processing > Replication and repair

[Genes]
- nth (L9O85_08820): endonuclease III [K10773; EC 3.2.2.-, 4.2.99.18]
- mutY (L9O85_01830): A/G-specific adenine glycosylase [K03575; EC 3.2.2.31]
- L9O85_08010: DNA-3-methyladenine glycosylase I [K01246; EC 3.2.2.20]
- L9O85_08655: DNA-3-methyladenine glycosylase I [K01246; EC 3.2.2.20]
- L9O85_03410: uracil-DNA glycosylase [K21929; EC 3.2.2.27]
- L9O85_12865: exodeoxyribonuclease III [K01142; EC 3.1.11.2]
- L9O85_03380: TIM barrel protein [K01151; EC 3.1.21.2]
- polA (L9O85_12145): DNA polymerase I [K02335; EC 2.7.7.7]
- recJ (L9O85_00640): single-stranded-DNA-specific exonuclease RecJ [K07462; EC 3.1.-.-]
- ligA (L9O85_06460): NAD-dependent DNA ligase LigA [K01972; EC 6.5.1.2]
